RNA polymerase - Candidatus Phytoplasma luffae
KEGG pathway pluf03020
Organism: Candidatus Phytoplasma luffae (Prokaryotes > Bacteria > Mycoplasmatota > Phytoplasma)
Projected from a reference pathway through KEGG orthologs, so not all of it need apply to this organism.
Class: Genetic Information Processing > Transcription

[Genes]
rpoA (LFWB_2330): DNA-directed RNA polymerase subunit alpha [K03040; EC 2.7.7.6]
rpoB (LFWB_2780): DNA-directed RNA polymerase subunit beta [K03043; EC 2.7.7.6]
rpoC (LFWB_2770): DNA-directed RNA polymerase subunit beta' [K03046; EC 2.7.7.6]
rpoE (LFWB_5300): DNA-directed RNA polymerase subunit delta [K03048]
rpoZ (LFWB_2040): DNA-directed RNA polymerase subunit omega [K03060; EC 2.7.7.6]
